One subsystem of EMBL GEMs Streptomyces vietnamensis GIM4 0001, a genome-scale metabolic model of Streptomyces vietnamensis GIM4 0001: 17 reactions and 20 genes.
The model file names no subsystems; reactions are grouped by the subsystem or pathway that their identifiers have in BiGG, VMH, KEGG or MetaCyc, so a group may be only a fragment of its pathway.

1. Allantoate amidinohydrolase  reversible, EC 3.5.3.4
   Allantoate + H2O ⇌ (-)-Ureidoglycolate + Urea  (cytosol)
   Genes: WP_041129255.1 or WP_041133905.1

2. Phosphoribosylpyrophosphate synthetase, EC 2.7.6.1
   ATP + Alpha-D-Ribose 5-phosphate ⇌ AMP + H+ + 5-Phospho-alpha-D-ribose 1-diphosphate  (cytosol)
   Genes: WP_030690291.1

3. ATP phosphoribosyltransferase, EC 2.4.2.17
   ATP + 5-Phospho-alpha-D-ribose 1-diphosphate → Diphosphate + 1-(5-Phosphoribosyl)-ATP  (cytosol)
   Genes: WP_041128203.1

4. Phosphoribosyl-ATP pyrophosphatase, EC 3.6.1.31
   H2O + 1-(5-Phosphoribosyl)-ATP → H+ + Diphosphate + 1-(5-Phosphoribosyl)-AMP  (cytosol)
   Genes: WP_030691288.1

5. Phosphoribosyl-AMP cyclohydrolase, EC 3.5.4.19
   H2O + 1-(5-Phosphoribosyl)-AMP → 1-(5-Phosphoribosyl)-5-[(5-phosphoribosylamino)methylideneamino]imidazole-4-carboxamide  (cytosol)
   Genes: WP_041128745.1

6. 1-(5-phosphoribosyl)-5-[(5-phosphoribosylamino)methylideneamino)imidazole-4-carboxamide isomerase, EC 5.3.1.16
   1-(5-Phosphoribosyl)-5-[(5-phosphoribosylamino)methylideneamino]imidazole-4-carboxamide ⇌ 5-[(5-phospho-1-deoxyribulos-1-ylamino)methylideneamino]-1-(5-phosphoribosyl)imidazole-4-carboxamide  (cytosol)
   Genes: WP_041128751.1

7. Imidazole-glycerol-3-phosphate synthase, EC 4.1.3.-
   L-Glutamine + 5-[(5-phospho-1-deoxyribulos-1-ylamino)methylideneamino]-1-(5-phosphoribosyl)imidazole-4-carboxamide → 5-Amino-1-(5-Phospho-D-ribosyl)imidazole-4-carboxamide + D-erythro-1-(Imidazol-4-yl)glycerol 3-phosphate + L-Glutamate + H+  (cytosol)
   Genes: WP_041128749.1

8. Imidazoleglycerol-phosphate dehydratase, EC 4.2.1.19
   D-erythro-1-(Imidazol-4-yl)glycerol 3-phosphate → H2O + 3-(Imidazol-4-yl)-2-oxopropyl phosphate  (cytosol)
   Genes: WP_030492957.1

9. Histidinol-phosphate transaminase, EC 2.6.1.9
   L-Glutamate + 3-(Imidazol-4-yl)-2-oxopropyl phosphate → 2-Oxoglutarate + L-Histidinol phosphate  (cytosol)
   Genes: WP_041130218.1 or WP_052499042.1 or WP_078908732.1

10. Histidinol-phosphatase, EC 3.1.3.15
   H2O + L-Histidinol phosphate → L-Histidinol + Phosphate  (cytosol)
   Genes: WP_041131648.1

11. Histidinol dehydrogenase, EC 1.1.1.23
   H2O + L-Histidinol + 2 NAD+ → 3 H+ + L-Histidine + 2 NADH  (cytosol)
   Genes: WP_041128754.1

12. Histidase r, EC 4.3.1.3
   L-Histidine → Ammonium + Urocanate  (cytosol)
   Genes: WP_041127920.1 or WP_041130939.1

13. Urocanase, EC 4.2.1.49
   H2O + Urocanate → 4-Imidazolone-5-propanoate  (cytosol)
   Genes: WP_041127918.1

14. Imidazolonepropionase, EC 3.5.2.7
   H2O + 4-Imidazolone-5-propanoate → H+ + N-Formimidoyl-L-glutamate  (cytosol)
   Genes: WP_041129549.1

15. Formimidoylglutamase, EC 3.5.3.8
   H+ + H2O + N-Formimidoyl-L-glutamate → L-Glutamate + Formamide  (cytosol)
   Genes: WP_052498971.1

16. FORGLUIH, EC 3.5.3.13
   2 H+ + H2O + N-Formimidoyl-L-glutamate → Ammonia + N-Formyl-L-glutamate  (cytosol)
   Genes: WP_041129550.1

17. N-Formyl-L-glutamate amidohydrolase, EC 3.5.1.68
   H2O + N-Formyl-L-glutamate → Formate + L-Glutamate + 2 H+  (cytosol)

Subsystem: Histidine metabolism